# Chromatin organisation > histone chaperone activities > HIRA histone chaperone complex

Organism: Secale cereale
Source: MapMan bin assignment (PLAZA 5.0)

Chromatin organisation > histone chaperone activities > HIRA histone chaperone complex > component HIRA (2):
- GWHGASIY017922
- GWHGASIY018062

Chromatin organisation > histone chaperone activities > HIRA histone chaperone complex > component UBN (4):
- GWHGASIY017066
- GWHGASIY002962
- GWHGASIY003472
- GWHGASIY002106

Chromatin organisation > histone chaperone activities > HIRA histone chaperone complex > component CABIN1 (1):
- GWHGASIY018177

Identifier: 12.2.3
Parent bin: Chromatin organisation > histone chaperone activities
Child terms with annotated genes: Chromatin organisation > histone chaperone activities > HIRA histone chaperone complex > component HIRA (2); Chromatin organisation > histone chaperone activities > HIRA histone chaperone complex > component UBN (4); Chromatin organisation > histone chaperone activities > HIRA histone chaperone complex > component CABIN1 (1)
